EMBL GEMs Desulfobacter vibrioformis DSM 8776: Vitamins and Cofactor Biosynthesis
Organism: Desulfobacter vibrioformis DSM 8776
6 reactions and 4 genes.
The model file names no subsystems; reactions are grouped by the subsystem or pathway that their identifiers have in BiGG, VMH, KEGG or MetaCyc, so a group may be only a fragment of its pathway.

reaction | equation | compartment | EC | gene rule | PMID
HMPK2: Hydroxymethylpyrimidine kinase (CTP) | 4-Amino-5-hydroxymethyl-2-methylpyrimidine + CTP → 4-Amino-2-methyl-5-phosphomethylpyrimidine + CDP + H+ | cytosol | - | WP_035239161.1 | -
HMPK3: Hydroxymethylpyrimidine kinase (UTP) | 4-Amino-5-hydroxymethyl-2-methylpyrimidine + UTP → 4-Amino-2-methyl-5-phosphomethylpyrimidine + H+ + UDP | cytosol | - | WP_035239161.1 | -
HMPK4: Hydroxymethylpyrimidine kinase (GTP) | 4-Amino-5-hydroxymethyl-2-methylpyrimidine + GTP → 4-Amino-2-methyl-5-phosphomethylpyrimidine + GDP + H+ | cytosol | - | WP_035239161.1 | -
MECDPDH4: 2C-methyl-D-erythritol 2,4 cyclodiphosphate dehydratase | 2-C-methyl-D-erythritol 2,4-cyclodiphosphate + H+ + Ferredoxin (reduced form 4:2) → 1-hydroxy-2-methyl-2-(E)-butenyl 4-diphosphate + H2O + Ferredoxin (oxidized form 4:2) | cytosol | - | WP_035241522.1 | -
MTHFR: 5,10-methylenetetrahydrofolate reductase (FADH2) | FADH2 + H+ + 5,10-Methylenetetrahydrofolate → 5-Methyltetrahydrofolate + FAD | cytosol | 1.7.99.5 | WP_035236414.1 | -
PPNCL: Phosphopantothenate-cysteine ligase | D-4'-Phosphopantothenate + CTP + L-Cysteine → N-((R)-4-Phosphopantothenoyl)-L-cysteine + CDP + H+ + Phosphate | cytosol | 6.3.2.5 | WP_035242483.1 | -